# Ribosome - Brevibacterium linens BS258
KEGG pathway bly03010
Organism: Brevibacterium linens BS258 (Prokaryotes > Bacteria > Actinomycetota > Brevibacterium)
The steps and any description are KEGG's general ones. This genome's genes are matched to them by orthology.
Class: Genetic Information Processing > Translation

## Genes
A2T55_03560: 16S ribosomal RNA [K01977]
A2T55_03575: 16S ribosomal RNA [K01977]
A2T55_06180: 16S ribosomal RNA [K01977]
A2T55_11035: 16S ribosomal RNA [K01977]
A2T55_03565: 23S ribosomal RNA [K01980]
A2T55_03580: 23S ribosomal RNA [K01980]
A2T55_06185: 23S ribosomal RNA [K01980]
A2T55_11030: 23S ribosomal RNA [K01980]
rrf (A2T55_03570): 5S ribosomal RNA [K01985]
rrf (A2T55_03585): 5S ribosomal RNA [K01985]
rrf (A2T55_06190): 5S ribosomal RNA [K01985]
rrf (A2T55_11025): 5S ribosomal RNA [K01985]
rpsA (A2T55_09725): 30S ribosomal protein S1 [K02945]
A2T55_11825: 30S ribosomal protein S2 [K02967]
A2T55_05955: 30S ribosomal protein S3 [K02982]
A2T55_09990: 30S ribosomal protein S4 [K02986]
A2T55_06005: 30S ribosomal protein S5 [K02988]
A2T55_00600: 30S ribosomal protein S6 [K02990]
A2T55_05905: 30S ribosomal protein S7 [K02992]
A2T55_05990: 30S ribosomal protein S8 [K02994]
A2T55_13295: 30S ribosomal protein S9 [K02996]
A2T55_05920: 30S ribosomal protein S10 [K02946]
A2T55_06065: 30S ribosomal protein S11 [K02948]
A2T55_05900: 30S ribosomal protein S12 [K02950]
A2T55_06060: 30S ribosomal protein S13 [K02952]
A2T55_16945: 30S ribosomal protein S14 [K02954]
A2T55_11670: 30S ribosomal protein S15 [K02956]
A2T55_11895: 30S ribosomal protein S16 [K02959]
A2T55_05970: 30S ribosomal protein S17 [K02961]
A2T55_00590: 30S ribosomal protein S18 [K02963]
A2T55_05945: 30S ribosomal protein S19 [K02965]
A2T55_10200: 30S ribosomal protein S20 [K02968]
A2T55_05790: 50S ribosomal protein L1 [K02863]
A2T55_05940: 50S ribosomal protein L2 [K02886]
A2T55_05925: 50S ribosomal protein L3 [K02906]
A2T55_05930: 50S ribosomal protein L4 [K02926]
A2T55_05985: 50S ribosomal protein L5 [K02931]
A2T55_05995: 50S ribosomal protein L6 [K02933]
A2T55_00585: 50S ribosomal protein L9 [K02939]
A2T55_05810: 50S ribosomal protein L10 [K02864]
A2T55_05785: 50S ribosomal protein L11 [K02867]
A2T55_05815: 50S ribosomal protein L7/L12 [K02935]
A2T55_13300: 50S ribosomal protein L13 [K02871]
A2T55_05975: 50S ribosomal protein L14 [K02874]
A2T55_06015: 50S ribosomal protein L15 [K02876]
A2T55_05960: 50S ribosomal protein L16 [K02878]
A2T55_06075: 50S ribosomal protein L17 [K02879]
A2T55_06000: 50S ribosomal protein L18 [K02881]
rplS (A2T55_11875): 50S ribosomal protein L19 [K02884]
A2T55_11375: 50S ribosomal protein L20 [K02887]
A2T55_08460: 50S ribosomal protein L21 [K02888]
A2T55_05950: 50S ribosomal protein L22 [K02890]
A2T55_05935: 50S ribosomal protein L23 [K02892]
A2T55_05980: 50S ribosomal protein L24 [K02895]
A2T55_06340: 50S ribosomal protein L25/general stress protein Ctc [K02897]
A2T55_08465: 50S ribosomal protein L27 [K02899]
A2T55_16955: 50S ribosomal protein L28 [K02902]
A2T55_05965: 50S ribosomal protein L29 [K02904]
A2T55_06010: 50S ribosomal protein L30 [K02907]
A2T55_09485: 50S ribosomal protein L31 [K02909]
A2T55_11950: 50S ribosomal protein L32 [K02911]
A2T55_16950: 50S ribosomal protein L33 [K02913]
A2T55_11380: 50S ribosomal protein L35 [K02916]
rpmJ (A2T55_06055): 50S ribosomal protein L36 [K02919]
